Mismatch repair - Pseudomonas fitomaticsae
KEGG pathway pfit03430
Organism: Pseudomonas fitomaticsae (Prokaryotes > Bacteria > other Gammaproteobacteria > Pseudomonas)
The steps and any description are KEGG's general ones. This genome's genes are matched to them by orthology.
Class: Genetic Information Processing > Replication and repair

## Genes
  mutS (KJY40_06850): DNA mismatch repair protein MutS [K03555]
  mutL (KJY40_03670): DNA mismatch repair endonuclease MutL [K03572]
  uvrD (KJY40_00630): DNA helicase II [K03657; EC 5.6.2.4]
  sbcB (KJY40_23800): exodeoxyribonuclease I [K01141; EC 3.1.11.1]
  KJY40_24610: exodeoxyribonuclease VII large subunit [K03601; EC 3.1.11.6]
  KJY40_26815: exodeoxyribonuclease VII small subunit [K03602; EC 3.1.11.6]
  recJ (KJY40_06315): single-stranded-DNA-specific exonuclease RecJ [K07462; EC 3.1.-.-]
  KJY40_22300: single-stranded DNA-binding protein [K03111]
  KJY40_27050: single-stranded DNA-binding protein [K03111]
  dnaE (KJY40_06760): DNA polymerase III subunit alpha [K02337; EC 2.7.7.7]
  dnaN (KJY40_00975): DNA polymerase III subunit beta [K02338; EC 2.7.7.7]
  dnaX (KJY40_10390): DNA polymerase III subunit gamma/tau [K02343; EC 2.7.7.7]
  KJY40_26545: DNA polymerase III subunit delta [K02340; EC 2.7.7.7]
  KJY40_21675: DNA polymerase III subunit delta' [K02341; EC 2.7.7.7]
  dnaQ (KJY40_12770): DNA polymerase III subunit epsilon [K02342; EC 2.7.7.7]
  KJY40_26370: 3'-5' exonuclease [K02342; EC 2.7.7.7]
  KJY40_27820: 3'-5' exonuclease [K02342; EC 2.7.7.7]
  KJY40_06085: DNA polymerase III subunit chi [K02339; EC 2.7.7.7]
  ligA (KJY40_10365): NAD-dependent DNA ligase LigA [K01972; EC 6.5.1.2]
  ligB (KJY40_28290): NAD-dependent DNA ligase LigB [K01972; EC 6.5.1.2]
